Organism: Drosophila melanogaster

Inferred computationally, by protein orthology, from the curated human pathway; names of forms and residue numbers follow that pathway's proteins.

Steps in order, forming a cycle whose starting point here is arbitrary:

(1) (PP)2-IP4 is dephosphorylated to 1/3-PP-IP5 by NUDT(1) in the cytosol
Equation: (PP)2-IP4 + H2O => Pi + 1/3-PP-IP5
Compartment: cytosol
Enzyme or catalyst: DIPP, inositol bisdiphosphate tetrakisphosphate diphosphatase activity (EC 3.6.1.52)
Where:
  (PP)2-IP4 = any of 1,5-(PP)2-IP4, 3,5-(PP)2-IP4
  1,5-(PP)2-IP4 = 1,5-bis(diphospho)-1D-myo-inositol 2,3,4,6-tetrakisphosphate(13-)
  3,5-(PP)2-IP4 = 3,5-bis(diphospho)-1D-myo-inositol 1,2,4,6-tetrakisphosphate(13-)
  1/3-PP-IP5 = any of 1-PP-IP5, 3-PP-IP5
  1-PP-IP5 = 1-diphospho-1D-myo-inositol 2,3,4,5,6-pentakisphosphate(13-)
  3-PP-IP5 = 3-diphospho-1D-myo-inositol 1,2,4,5,6-pentakisphosphate(13-)
  DIPP = any of NUDT3:Mg2+, NUDT4:Mg2+/Mn2+, NUDT10:Mg2+/Mn2+
  NUDT3:Mg2+ = complex of Aps(1-172), 3 Mg2+
  NUDT4:Mg2+/Mn2+ = complex of Aps(1-180), 3 Mg2+/Mn2+
  Mg2+/Mn2+ = any of Mg2+, Mn2+
  NUDT10:Mg2+/Mn2+ = complex of Aps(1-164), 3 Mg2+/Mn2+
PMID: 10585413, 12121577, 10419486, 9822604, 10777568, 12105228
Follows, from another pathway: (PP)2-IP4 transports from the nucleus to the cytosol
Leads to: step 2, step 8
Leads on, in another pathway, to: 1/3-PP-IP5 transports from the cytosol to the nucleus

(2) 1/3 PP-IP5 is dephosphorylated to IP6 by NUDT(1) in the cytosol
Equation: H2O + 1/3-PP-IP5 => IP6 + Pi
Compartment: cytosol
Enzyme or catalyst: DIPP, inositol diphosphate pentakisphosphate diphosphatase activity (EC 3.6.1.52)
Where:
  IP6 = myo-inositol hexakisphosphate(12-)
PMID: 12121577, 10585413, 10419486, 9822604, 10777568, 12105228
Leads to: step 3, step 7
Leads on, in another pathway, to: IP6 transports from the cytosol to the nucleus

(3) IP6 is phosphorylated to 5-PP-IP5 by IP6K1/3 in the cytosol
Equation: ATP + IP6 => 5-PP-IP5 + ADP
Compartment: cytosol
Enzyme or catalyst: Ip6k, inositol hexakisphosphate kinase activity
Where:
  5-PP-IP5 = 5-diphospho-1D-myo-inositol pentakisphosphate(13-)
PMID: 17412958, 11502751, 18981179, 18355727
Leads to: step 9, step 6, step 4

(4) 5-PP-IP5 is phosphorylated to 1,5-(PP)2-IP4 by PPIP5K1/2 in the cytosol
Equation: ATP + 5-PP-IP5 => 1,5-(PP)2-IP4 + ADP
Compartment: cytosol
Enzyme or catalyst: PPIP5K1/2, diphosphoinositol pentakisphosphate kinase activity
Where:
  PPIP5K1/2 = any of PPIP5K1 (l(1)G0196), PPIP5K2 (l(1)G0196)
PMID: 17412958, 17702752, 18981179, 17690096
Follows, from another pathway: 5-PP-IP5 transports from the nucleus to the cytosol
Leads to: step 5, step 1

(5) (PP)2-IP4 is dephosphorylated to 5-PP-IP5 by NUDT(1) in the cytosol
Equation: (PP)2-IP4 + H2O => 5-PP-IP5 + Pi
Compartment: cytosol
Enzyme or catalyst: DIPP, inositol bisdiphosphate tetrakisphosphate diphosphatase activity (EC 3.6.1.52)
PMID: 10585413, 12121577, 10419486, 9822604, 10777568, 12105228
Follows, from another pathway: (PP)2-IP4 transports from the nucleus to the cytosol
Leads to: step 9, step 6, step 4

(6) 5-PP-IP5 is dephosphorylated to IP6 by NUDT(1) in the cytosol
Equation: 5-PP-IP5 + H2O => IP6 + Pi
Compartment: cytosol
Enzyme or catalyst: DIPP, inositol diphosphate pentakisphosphate diphosphatase activity (EC 3.6.1.52)
PMID: 12121577, 10585413, 10419486, 9822604, 10777568, 12105228
Follows, from another pathway: 5-PP-IP5 transports from the nucleus to the cytosol
Leads to: step 3, step 7
Leads on, in another pathway, to: IP6 transports from the cytosol to the nucleus

(7) IP6 is phosphorylated to 1-PP-IP5 by PPIP5K1/2 in the cytosol
Equation: ATP + IP6 => 1-PP-IP5 + ADP
Compartment: cytosol
Enzyme or catalyst: PPIP5K1/2, inositol hexakisphosphate kinase activity
PMID: 17412958, 17702752, 22119861, 18981179, 17690096
Leads to: step 2, step 8
Leads on, in another pathway, to: 1/3-PP-IP5 transports from the cytosol to the nucleus

(8) 1-PP-IP5 is phosphorylated to 1,5-(PP)2-IP4 by IP6K1/3 in the cytosol
Equation: ATP + 1-PP-IP5 => 1,5-(PP)2-IP4 + ADP
Compartment: cytosol
Enzyme or catalyst: Ip6k, diphosphoinositol pentakisphosphate kinase activity
PMID: 17412958, 11502751
Leads to: step 5, step 1

(9) 5-PP-IP5 is phosphorylated to 5-PPP-IP5 by IP6K1/3 in the cytosol
Equation: ATP + 5-PP-IP5 => 5-PPP-IP5 + ADP
Compartment: cytosol
Enzyme or catalyst: Ip6k, inositol 5-diphosphate pentakisphosphate 5-kinase activity (EC 2.7.1)
Where:
  5-PPP-IP5 = 5-triphospho-1D-myo-inositol 1,2,3,4,6-pentakisphosphate
PMID: 11502751, 18355727
Follows, from another pathway: 5-PP-IP5 transports from the nucleus to the cytosol

(10) I(1,3,4,5,6)P5 is phosphorylated to 5-PP-IP4 by IP6K1/3 in the cytosol
Equation: ATP + I(1,3,4,5,6)P5 => ADP + 5-PP-IP4
Compartment: cytosol
Enzyme or catalyst: Ip6k, inositol-1,3,4,5,6-pentakisphosphate kinase activity (EC 2.7.4.21)
Where:
  I(1,3,4,5,6)P5 = myo-inositol 1,3,4,5,6-pentakisphosphate(10-)
  5-PP-IP4 = 5-diphospho-myo-inositol 1,3,4,6-tetrakisphosphate
PMID: 11502751, 10827188, 18355727
Follows, from another pathway: I(1,3,4,5,6)P5 transports from the nucleus to the cytosol
Leads to: step 11, step 12

(11) PP-IP4 is dephosphorylated to I(1,3,4,5,6)P5 by NUDT4 in the cytosol
Equation: PP-IP4 + H2O => I(1,3,4,5,6)P5 + Pi
Compartment: cytosol
Enzyme or catalyst: NUDT4:Mg2+/Mn2+, inositol diphosphate tetrakisphosphate diphosphatase activity (EC 3.6.1.52)
Where:
  PP-IP4 = any of 1-PP-IP4, 3-PP-IP4, 5-PP-IP4
  1-PP-IP4 = 1-diphospho-1D-myo-inositol 3,4,5,6-tetrakisphosphate
  3-PP-IP4 = 3-diphospho-1D-myo-inositol 1,4,5,6-tetrakisphosphate
PMID: 11502751, 10827188
Follows, from another pathway: 5-PP-IP4 transports from the nucleus to the cytosol
Leads to: step 10

(12) 1-PP-IP4 is phosphorylated to 1,5-(PP)2-IP3 by IP6K1/3 in the cytosol
Equation: ATP + 1-PP-IP4 => ADP + 1,5-(PP)2-IP3
Compartment: cytosol
Enzyme or catalyst: Ip6k, diphosphoinositol tetrakisphosphate kinase activity (EC 2.7.1)
Where:
  1,5-(PP)2-IP3 = 1,5-bis(diphospho)-1D-myo-inositol 3,4,6-trisphosphate
PMID: 11502751, 10827188, 18355727
Follows, from another pathway: 5-PP-IP4 transports from the nucleus to the cytosol

Participating genes (3): Aps, Ip6k, l(1)G0196

Name of the pathway: Synthesis of pyrophosphates in the cytosol
Reactome R-DME-1855167; GO: inositol phosphate metabolic process (GO:0043647)

Part of: Inositol phosphate metabolism

PMID: 17943301, 12121577, 11331907, 20359876, 11502751, 17702752, 16781889, 11909533, 18355727, 10777568